Organism: Tripterygium wilfordii
Source: MapMan bin assignment (PLAZA 5.0)

Subgroup 1 (5):
TWI15G0803, TWI34G1026, TWI38G0784, TWI63G0090, TWI79G1496

Subgroup 2 (1):
TWI39G1269

Arabinosyltransferase (1):
TWI60G1302

Arabinosyltransferase (6):
TWI31G0185, TWI31G0657, TWI31G0548, TWI36G1739, TWI31G0201, TWI56G0118

Subgroup 5 (3):
TWI53G2058, TWI73G1178, TWI75G0772

MapMan bin: Protein modification > glycosylation > O-linked glycosylation > hydroxyproline O-linked glycosylation
Identifier: 18.1.2.1
Parent bin: Protein modification > glycosylation > O-linked glycosylation
Child terms with annotated genes: Protein modification > glycosylation > O-linked glycosylation > hydroxyproline O-linked glycosylation > hydroxyproline-O-arabinosyltransferase (HPAT) (5); Protein modification > glycosylation > O-linked glycosylation > hydroxyproline O-linked glycosylation > hydroxyproline-O-galactosyltransferase (HPGT) (1); Protein modification > glycosylation > O-linked glycosylation > hydroxyproline O-linked glycosylation > arabinosyltransferase (XEG113) (1); Protein modification > glycosylation > O-linked glycosylation > hydroxyproline O-linked glycosylation > arabinosyltransferase (RRA) (6); Protein modification > glycosylation > O-linked glycosylation > hydroxyproline O-linked glycosylation > hydroxyproline-O-galactosyltransferase (GALT) (3)
